# Vesicle trafficking > post-Golgi trafficking > target membrane fusion > regulation > regulatory protein (TMS)

Organism: Gossypium hirsutum
Source: MapMan bin assignment (PLAZA 5.0)

Genes assigned to this bin (6):
Gohir.A02G177700 Gohir.D03G002100 Gohir.A04G092000 Gohir.D04G131200 Gohir.A05G330000 Gohir.D04G063466

Identifier: 22.3.5.2.3
Parent bin: Vesicle trafficking > post-Golgi trafficking > target membrane fusion > regulation
